Target: Tmem184b
Organism: Rattus norvegicus (translated from human by orthology)
Identifier: A0A0G2K0C2

Regulation collected from pathway and interaction resources:
- A0A0G2JSI8 regulates transcription of Tmem184b [HTRIdb; PMID 20610535]
- Foxp3 regulates transcription of Tmem184b [HTRIdb; PMID 20554955]